A KEGG organism pathway
Organism: Sus scrofa (pig) (Eukaryotes > Animals > Mammals > Artiodactyla)
Genes are placed on KEGG's reference pathway by orthology. The organism may not use every step.

## Interactions and regulation (reference wiring, genes placed by orthology)
Key: -> activation, -| inhibition, => induced expression, =| repressed expression, --- binding, -+- dissociation, ..> indirect effect, -/- lost interaction, ... state change.
CACNA1G/CACNA1H/CACNA1I is linked to TRPC1/TRPC4/TRPC5 (relation type not given)
GABBR1/GABBR2 is linked to KCNJ11 group (KCNJ11, KCNJ3, KCNJ6, KCNJ9, KCNJ5) (relation type not given)
Estradiol-17beta is linked to KISS1 (relation type not given)
KISS1 is linked to KISS1R (relation type not given)
KISS1R is linked to GNAQ/GNA11, PIK3R3 group (PIK3R3, PIK3R1, PIK3R2, PIK3R5, PIK3CD, PIK3CA, PIK3CB, PIK3CG) and ARRB2/ARRB1 (relation type not given)
GNAQ/GNA11 is linked to PLCB1 group (PLCB1, PLCB2, PLCB4, PLCB3) (relation type not given)
PLCB1 group is linked to Diacylglycerol and D-myo-Inositol 1,4,5-trisphosphate (relation type not given)
Diacylglycerol is linked to PRKCA/PRKCB/PRKCG, TRPC1/TRPC4/TRPC5 and KCNJ11 group (relation type not given)
PRKCA/PRKCB/PRKCG is linked to HRAS/KRAS/NRAS and KCNN1 group (KCNN1, KCNN2, KCNN3, KCNN4) (relation type not given)
HRAS/KRAS/NRAS is linked to RAF1 (relation type not given)
RAF1 is linked to MAP2K1/MAP2K2 (relation type not given)
MAP2K1/MAP2K2 is linked to MAPK1/MAPK3 (relation type not given)
MAPK1/MAPK3 is linked to GNRH2/GNRH1 (relation type not given)
D-myo-Inositol 1,4,5-trisphosphate is linked to ITPR1/ITPR2/ITPR3 (relation type not given)
ITPR1/ITPR2/ITPR3 is linked to Calcium cation (relation type not given)
Calcium cation is linked to PRKCA/PRKCB/PRKCG (relation type not given)
ARRB2/ARRB1 is linked to MAPK1/MAPK3 (relation type not given)
PIK3R3 group is linked to AKT1/AKT2/AKT3 (relation type not given)
AKT1/AKT2/AKT3 is linked to GNRH2/GNRH1 (relation type not given)
Testosterone is linked to KISS1 (relation type not given)
Estradiol-17beta is linked to ESR2 and GPER1 (relation type not given)
ESR2 is linked to CACNA1G, CACNA1H and CACNA1I (relation type not given)

## Genes
PIK3CD (100518131): phosphatidylinositol 4,5-bisphosphate 3-kinase catalytic subunit delta isoform isoform X1 [K00922; EC 2.7.1.153]
PIK3CA (100621789): phosphatidylinositol 4,5-bisphosphate 3-kinase catalytic subunit alpha isoform [K00922; EC 2.7.1.153]
PIK3CB (100622559): phosphatidylinositol 4,5-bisphosphate 3-kinase catalytic subunit beta isoform isoform X1 [K00922; EC 2.7.1.153]
PIK3CG (396979): phosphatidylinositol 4,5-bisphosphate 3-kinase catalytic subunit gamma isoform [K00922; EC 2.7.1.153]
PIK3R3 (100511937): phosphatidylinositol 3-kinase regulatory subunit gamma isoform X1 [K02649]
PIK3R1 (100623707): phosphatidylinositol 3-kinase regulatory subunit alpha isoform X2 [K02649]
PIK3R2 (100739510): phosphatidylinositol 3-kinase regulatory subunit beta [K02649]
PIK3R5 (396851): phosphoinositide 3-kinase regulatory subunit 5 [K02649]
PRKCA (397184): LOW QUALITY PROTEIN: protein kinase C alpha type [K02677; EC 2.7.11.13]
HRAS (110259208): GTPase HRas isoform X1 [K02833]
GPER1 (100521003): G-protein coupled estrogen receptor 1 [K04246]
RAF1 (100737448): RAF proto-oncogene serine/threonine-protein kinase isoform X1 [K04366; EC 2.7.11.1]
MAP2K1 (100233191): dual specificity mitogen-activated protein kinase kinase 1 [K04368; EC 2.7.12.2]
MAP2K2 (100525505): dual specificity mitogen-activated protein kinase kinase 2 [K04369; EC 2.7.12.2]
MAPK1 (100153927): mitogen-activated protein kinase 1 [K04371; EC 2.7.11.24]
MAPK3 (445013): mitogen-activated protein kinase 3 [K04371; EC 2.7.11.24]
ARRB2 (100170767): beta-arrestin-2 isoform X1 [K04439]
ARRB1 (100521141): beta-arrestin-1 isoform X3 [K04439]
AKT1 (100126861): RAC-alpha serine/threonine-protein kinase [K04456; EC 2.7.11.1]
AKT2 (100127478): RAC-beta serine/threonine-protein kinase [K04456; EC 2.7.11.1]
AKT3 (100513811): RAC-gamma serine/threonine-protein kinase [K04456; EC 2.7.11.1]
GABBR1 (100141417): gamma-aminobutyric acid type B receptor subunit 1 precursor [K04615]
GABBR2 (100511175): gamma-aminobutyric acid type B receptor subunit 2 [K04615]
GNAQ (654405): guanine nucleotide-binding protein G(q) subunit alpha [K04634]
GNA11 (733588): guanine nucleotide-binding protein subunit alpha-11 [K04635]
CACNA1C (100518733): LOW QUALITY PROTEIN: voltage-dependent L-type calcium channel subunit alpha-1C [K04850]
CACNA1D (100511102): voltage-dependent L-type calcium channel subunit alpha-1D isoform X14 [K04851]
CACNA1F (100514745): LOW QUALITY PROTEIN: voltage-dependent L-type calcium channel subunit alpha-1F [K04853]
CACNA1G (100513431): voltage-dependent T-type calcium channel subunit alpha-1G isoform X1 [K04854]
CACNA1H (110259950): voltage-dependent T-type calcium channel subunit alpha-1H isoform X1 [K04855]
CACNA1I (100154640): LOW QUALITY PROTEIN: voltage-dependent T-type calcium channel subunit alpha-1I [K04856]
CACNA1S (100622149): LOW QUALITY PROTEIN: voltage-dependent L-type calcium channel subunit alpha-1S [K04857]
KCNN1 (100519132): small conductance calcium-activated potassium channel protein 1 isoform X2 [K04942]
KCNN2 (100519705): small conductance calcium-activated potassium channel protein 2 isoform X1 [K04943]
KCNN3 (397045): small conductance calcium-activated potassium channel protein 3 [K04944]
KCNN4 (397081): intermediate conductance calcium-activated potassium channel protein 4 [K04945]
HCN1 (100510937): potassium/sodium hyperpolarization-activated cyclic nucleotide-gated channel 1 isoform X1 [K04954]
HCN2 (100625160): LOW QUALITY PROTEIN: potassium/sodium hyperpolarization-activated cyclic nucleotide-gated channel 2 [K04955]
HCN3 (100526049): potassium/sodium hyperpolarization-activated cyclic nucleotide-gated channel 3 isoform X1 [K04956]
ITPR1 (397454): inositol 1,4,5-trisphosphate receptor type 1 isoform X1 [K04958]
ITPR2 (100517279): inositol 1,4,5-trisphosphate receptor type 2 isoform X1 [K04959]
ITPR3 (100155015): inositol 1,4,5-trisphosphate receptor type 3 isoform X1 [K04960]
TRPC1 (100156938): short transient receptor potential channel 1 [K04964]
TRPC4 (100157635): short transient receptor potential channel 4 [K04967]
TRPC5 (100037962): short transient receptor potential channel 5 [K04968]
KCNJ3 (396586): LOW QUALITY PROTEIN: G protein-activated inward rectifier potassium channel 1 [K04997]
KCNJ5 (397448): G protein-activated inward rectifier potassium channel 4 [K04999]
KCNJ6 (100515928): G protein-activated inward rectifier potassium channel 2 [K05000]
KCNJ9 (100152828): G protein-activated inward rectifier potassium channel 3 [K05002]
KCNJ11 (100158240): ATP-sensitive inward rectifier potassium channel 11 [K05004]
GNRH2 (100523475): progonadoliberin-2 isoform X2 [K05252]
GNRH1 (397516): progonadoliberin-1 precursor [K05252]
PLCB1 (100152679): 1-phosphatidylinositol 4,5-bisphosphate phosphodiesterase beta-1 isoform X1 [K05858; EC 3.1.4.11]
PLCB2 (100157641): 1-phosphatidylinositol 4,5-bisphosphate phosphodiesterase beta-2 isoform X1 [K05858; EC 3.1.4.11]
PLCB4 (100516581): 1-phosphatidylinositol 4,5-bisphosphate phosphodiesterase beta-4 isoform X1 [K05858; EC 3.1.4.11]
PLCB3 (100525148): LOW QUALITY PROTEIN: 1-phosphatidylinositol 4,5-bisphosphate phosphodiesterase beta-3 [K05858; EC 3.1.4.11]
SPP1 (397087): osteopontin precursor [K06250]
KRAS (100518251): GTPase KRas isoform X2 [K07827]
NRAS (100739349): GTPase NRas precursor [K07828]
KISS1R (733704): kiSS-1 receptor [K08374]
LHB (397153): lutropin subunit beta precursor [K08521]
CGA (406869): glycoprotein hormones alpha chain precursor [K08522]
ESR2 (396697): estrogen receptor beta [K08551]
PRKCB (100522792): protein kinase C beta type isoform X1 [K19662; EC 2.7.11.13]
PRKCG (100518074): protein kinase C gamma type isoform X3 [K19663; EC 2.7.11.13]
KISS1 (100145896): metastasis-suppressor KiSS-1 precursor [K23140]

Name of this pathway: GnRH secretion - Sus scrofa (pig)
KEGG pathway ssc04929
Class: Organismal Systems > Endocrine system

Hypothalamic gonadotropin-releasing hormone (GnRH) neurons are key regulators of reproduction. They release GnRH into the portal circulation. In turn, GnRH stimulates the pituitary gland to secrete follicle-stimulating hormone and luteinizing hormone (LH) to regulate gonadal functions. Gonadal steroids provide feedback to regulate GnRH release. GnRH neurons express the kisspeptin receptor, GPR 54, and kisspeptins potently stimulate the release of GnRH by depolarising and inducing sustained action potential firing in GnRH neurons. It is also demonstrated that Kisspeptin-GPR54 system positively regulates the GnRH expression  with a time course consistent with activation of Akt and MAP kinase signaling pathways.
